Organism: Fonsecaea erecta. Proteins placed by automatic annotation (unreviewed entries).

Sub-pathway: acetoacetyl-CoA from succinyl-CoA
Step 1 of 1: 3-oxoacid CoA-transferase (EC 2.8.3.5). Genes: AYL99_05714 (A0A178ZM41), AYL99_01356 (A0A178ZZT1)
  a 3-oxo acid + succinyl-CoA = a 3-oxoacyl-CoA + succinate [RHEA:24564]

Pathway: succinyl-CoA degradation (ketone metabolism) in Fonsecaea erecta.
